Malonyl-CoA biosynthesis in Adineta ricciae

Class: Lipid metabolism. Proteins placed by automatic annotation (unreviewed entries).

Sub-pathway: malonyl-CoA from acetyl-CoA
Step 1 of 1: biotin carboxylase (EC 6.3.4.14); acetyl-CoA carboxylase (EC 6.4.1.2). Genes: XAT740_LOCUS8 (A0A813NZW9), XAT740_LOCUS257 (A0A813PB11), XAT740_LOCUS5735 (A0A813WDY3)
  N(6)-biotinyl-L-lysyl-[protein] + hydrogencarbonate + ATP = N(6)-carboxybiotinyl-L-lysyl-[protein] + ADP + phosphate + H(+) [RHEA:13501]
  hydrogencarbonate + acetyl-CoA + ATP = malonyl-CoA + ADP + phosphate + H(+) [RHEA:11308]
